MapMan bin: DNA damage response > nucleotide excision repair (NER) > multi-functional TFIIh complex > core module > subunit SSL1
Species: Ceratophyllum demersum
Database: MapMan bin assignment (PLAZA 5.0)
Identifier: 14.6.3.2.2
Parent bin: DNA damage response > nucleotide excision repair (NER) > multi-functional TFIIh complex > core module

Genes assigned to this bin (1):
- CDE04G2680
